Glutathione biosynthesis in Vespula vulgaris

Class: Sulfur metabolism. Proteins placed by automatic annotation (unreviewed entries).

Sub-pathway: glutathione from L-cysteine and L-glutamate
Step 1 of 2: glutamate--cysteine ligase (EC 6.3.2.2). Genes: HZH66_001881 (A0A834NGR3)
  L-cysteine + L-glutamate + ATP = gamma-L-glutamyl-L-cysteine + ADP + phosphate + H(+) [RHEA:13285]
Step 2 of 2: glutathione synthase (EC 6.3.2.3). Genes: HZH66_002600 (A0A834NHX0)
  gamma-L-glutamyl-L-cysteine + glycine + ATP = glutathione + ADP + phosphate + H(+) [RHEA:13557]
Step 2 of 2: glutathione synthase (EC 6.3.2.3). Genes: HZH66_003538 (A0A834KDF2)
  gamma-L-glutamyl-L-cysteine + glycine + ATP = glutathione + ADP + phosphate + H(+) [RHEA:13557]
  gamma-L-glutamyl-(2S)-2-aminobutanoate + glycine + ATP = ophthalmate + ADP + phosphate + H(+) [RHEA:72075]

Not placed at a step:
Other members. Genes: HZH66_015449 (A0A834MLQ9)
